Oleoresin monoterpene volatiles biosynthesis

Organism: Nelumbo nucifera
Source: Plant Reactome R-NNU-1119593; GO: monoterpene biosynthetic process (GO:0043693)

Inferred computationally, by protein orthology, from the curated rice pathway; names of forms and residue numbers follow that pathway's proteins.

Part of: Secondary metabolism

Steps:

Step 1. (-)-(4S)-limonene synthase
Reaction: GPP → (-)-limonene + PPi
Location: plastid stroma
Catalysed by: Homologues of exostosin family protein (LOC_OS01G01780.1), (4S)-limonene synthase activity (EC 4.2.3.16)
Where:
  GPP = geranyl diphosphate
  (-)-limonene = (4S)-limonene
  Homologues of exostosin family protein (LOC_OS01G01780.1) = any of NNU_21387-RA, NNU_26100-RA, NNU_18341-RA, NNU_14442-RA, NNU_12699-RA, NNU_15076-RA

Participating genes (6): NNU_12699-RA, NNU_14442-RA, NNU_15076-RA, NNU_18341-RA, NNU_21387-RA, NNU_26100-RA